Choline degradation in Erwinia mallotivora

Class: Amine and polyamine metabolism. Proteins placed by automatic annotation (unreviewed entries).

Member: choline trimethylamine-lyase (EC 4.3.99.4). Genes: cutC (BG55_08790, A0A014M200), cutC (BG55_02275, A0A014M5S7)
  choline = trimethylamine + acetaldehyde [RHEA:35095]
Member. Genes: cutD (BG55_02280, A0A014Q1Y3)
  glycyl-[protein] + reduced [flavodoxin] + S-adenosyl-L-methionine = glycin-2-yl radical-[protein] + semiquinone [flavodoxin] + 5'-deoxyadenosine + L-methionine + H(+) [RHEA:61976]
